ZFAND2B
Organism: Homo sapiens

Predicted complexes listed under this subunit:
- OR6T1, OR10S1, OR5M8, ZFAND1, ZFAND2B [hu.MAP3]